A KEGG organism pathway
Organism: Chlamydia gallinacea (Prokaryotes > Bacteria > Chlamydiota > Chlamydia)
The steps and any description are KEGG's general ones. This genome's genes are matched to them by orthology.

Reaction sequence 1 (genes listed for only part of it)
Step 1: GTP => 2,5-Diamino-6-(5-phospho-D-ribosylamino)pyrimidin-4(3H)-one. GTP + 4 H2O <=> Formate + 2,5-Diamino-6-(5-phospho-D-ribosylamino)pyrimidin-4(3H)-one + 2 Orthophosphate (R00425, EC 3.5.4.25). Catalysed by 3,4-dihydroxy 2-butanone 4-phosphate synthase / GTP cyclohydrolase II: M787_001310.
Step 2: 2,5-Diamino-6-(5-phospho-D-ribosylamino)pyrimidin-4(3H)-one => 5-Amino-6-(5'-phosphoribosylamino)uracil. 2,5-Diamino-6-(5-phospho-D-ribosylamino)pyrimidin-4(3H)-one + H2O <=> 5-Amino-6-(5'-phosphoribosylamino)uracil + Ammonia (R03459, EC 3.5.4.26). Catalysed by diaminohydroxyphosphoribosylaminopyrimidine deaminase / 5-amino-6-(5-phosphoribosylamino)uracil reductase: M787_001315.
Step 3: 5-Amino-6-(5'-phosphoribosylamino)uracil => 5-Amino-6-(5'-phospho-D-ribitylamino)uracil. 5-Amino-6-(5'-phospho-D-ribitylamino)uracil + NADP+ <=> 5-Amino-6-(5'-phosphoribosylamino)uracil + NADPH + H+ (R03458, EC 1.1.1.193). Catalysed by diaminohydroxyphosphoribosylaminopyrimidine deaminase / 5-amino-6-(5-phosphoribosylamino)uracil reductase: M787_001315.
Step 4: 5-Amino-6-(5'-phospho-D-ribitylamino)uracil => 5-Amino-6-(1-D-ribitylamino)uracil. Reaction R07280. No gene is listed for this step.
Step 5: New starting compound: D-Ribulose 5-phosphate => L-3,4-Dihydroxybutan-2-one 4-phosphate. D-Ribulose 5-phosphate <=> L-3,4-Dihydroxybutan-2-one 4-phosphate + Formate (R07281, EC 4.1.99.12). Catalysed by 3,4-dihydroxy 2-butanone 4-phosphate synthase / GTP cyclohydrolase II: M787_001310.
Step 6: 5-Amino-6-(1-D-ribitylamino)uracil + L-3,4-Dihydroxybutan-2-one 4-phosphate => 6,7-Dimethyl-8-(D-ribityl)lumazine. 5-Amino-6-(1-D-ribitylamino)uracil + L-3,4-Dihydroxybutan-2-one 4-phosphate <=> 6,7-Dimethyl-8-(D-ribityl)lumazine + 2 H2O + Orthophosphate (R04457, EC 2.5.1.78). Catalysed by 6,7-dimethyl-8-ribityllumazine synthase: M787_001305.
Step 7: 6,7-Dimethyl-8-(D-ribityl)lumazine => Riboflavin. 2 6,7-Dimethyl-8-(D-ribityl)lumazine <=> Riboflavin + 5-Amino-6-(1-D-ribitylamino)uracil (R00066, EC 2.5.1.9). Catalysed by riboflavin synthase: M787_002995.
Step 8: Riboflavin => FMN. ATP + Riboflavin <=> ADP + FMN (R00549, EC 2.7.1.26). Catalysed by riboflavin kinase / FMN adenylyltransferase: M787_004070.
Step 9: FMN => FAD. ATP + FMN <=> Diphosphate + FAD (R00161, EC 2.7.7.2). Catalysed by riboflavin kinase / FMN adenylyltransferase: M787_004070.

Further reactions
* Dimethylallyl phosphate + Reduced FMN => Prenylated FMNH2. Dimethylallyl phosphate + Reduced FMN <=> Prenylated FMNH2 + Orthophosphate (R11225, EC 2.5.1.129). Catalysed by flavin prenyltransferase: M787_004325.

The pathway described above: Riboflavin metabolism - Chlamydia gallinacea
KEGG pathway cgz00740
Class: Metabolism > Metabolism of cofactors and vitamins
